Organism: Aethionema arabicum
Source: PlantRegMap
Method: promoter scan with the factor's binding motif, no further support

Genes with the motif in their promoter (109):
AA10G00373, AA3G00075, AA44G00291, AA47G00035, AA53G00791, AA31G00781, AA44G00500, AA21G00074, AA10G00009, AA18G00053, AA10G00157, AA29G00165, AA31G00516, AA275G00003, AA61G00524, AA290G00008, AA260G00006, AA57G00032, AA37G00027, AA459G00004, AA375G00005, AA14G00017, AA18G00227, AA26G00123, AA53G00421,
AA57G00381, AA44G00018, AA53G00423, AA39G00047, AA229G00005, AA586G00002, AA44G00471, AA7G00043, AA447G00003, AA53G00287, AA11G00075, AA21G00317, AA6G00021, AA32G00176, AA55G00003, AA53G01238, AA74G00006, AA347G00007, AA18G00237, AA62G00072, AA103G00003, AA814G00003, AA61G00206, AA74G00010, AA16G00076,
AA40G00400, AA30G00257, AA21G00563, AA39G00005, AA230G00001, AA204G00004, AA361G00004, AA228G00008, AA57G00382, AA236G00004, AA40G00026, AA9G00154, AA198G00028, AA39G00581, AA111G00002, AA198G00029, AA39G00724, AA21G00441, AA19G00405, AA41G00013, AA41G00031, AA26G00676, AA57G00323, AA10G00374, AA31G00096,
AA61G00588, AA378G00001, AA179G00002, AA26G00002, AA26G00181, AA5G00250, AA8G00083, AA325G00001, AA57G00031, AA93G00130, AA38G00100, AA30G00242, AA32G00461, AA25G00042, AA118G00064, AA40G00275, AA123G00124, AA6G00080, AA32G00872, AA19G00363, AA6G00167, AA26G00532, AA39G00480, AA45G00024, AA44G00410,
AA32G00545, AA1219G00001, AA29G00164, AA6G00219, AA44G00003, AA430G00001, AA34G00008, AA79G00015, AA32G00359

Regulon: AA47G00012 targets
